A KEGG organism pathway
Organism: Mycobacterium paraintracellulare (Prokaryotes > Bacteria > Actinomycetota > Mycobacterium)
The steps and any description are KEGG's general ones. This genome's genes are matched to them by orthology.

Reaction sequence 1
1) Acetyl-CoA <=> Acetyl phosphate. Acetyl-CoA + Orthophosphate <=> CoA + Acetyl phosphate (R00230, EC 2.3.1.8). Catalysed by phosphate acetyltransferase: OCQ_47720.
2) Acetyl phosphate <=> Acetate. ATP + Acetate <=> ADP + Acetyl phosphate (R00315, EC 2.7.2.1). Catalysed by acetate kinase: OCQ_47710.

Further reactions
* L-Cysteate => Taurine. L-Cysteate <=> Taurine + CO2 (R01682, EC 4.1.1.15). Catalysed by glutamate decarboxylase: OCQ_43730.
* L-Glutamate => 2-Oxoglutarate. L-Glutamate + NAD+ + H2O <=> 2-Oxoglutarate + Ammonia + NADH + H+ (R00243, EC 1.4.1.2). Catalysed by glutamate dehydrogenase: OCQ_15210.
* Taurine => 5-L-Glutamyl-taurine. (5-L-Glutamyl)-peptide + Taurine <=> Peptide + 5-L-Glutamyl-taurine (R01687, EC 2.3.2.2). Catalysed by gamma-glutamyltranspeptidase / glutathione hydrolase: OCQ_06270.
* L-Alanine <=> Pyruvate. L-Alanine + NAD+ + H2O <=> Pyruvate + Ammonia + NADH + H+ (R00396, EC 1.4.1.1). Catalysed by alanine dehydrogenase: OCQ_36200.
* 3-Sulfino-L-alanine => Hypotaurine. 3-Sulfino-L-alanine <=> Hypotaurine + CO2 (R02466, EC 4.1.1.15). Catalysed by glutamate decarboxylase: OCQ_43730.

This pathway is Taurine and hypotaurine metabolism - Mycobacterium paraintracellulare.
KEGG pathway mir00430
Class: Metabolism > Metabolism of other amino acids

Modules complete in this genome
* Phosphate acetyltransferase-acetate kinase pathway, acetyl-CoA => acetate (M00579)
